Siroheme biosynthesis in Ostreibacterium oceani

Class: Porphyrin-containing compound metabolism. Proteins placed by automatic annotation (unreviewed entries).

Other members. Genes: cobA (GCU85_06455, A0A6N7EUX7)
